D-ribose degradation in Corynebacterium sanguinis

Class: Carbohydrate metabolism. Proteins placed by automatic annotation (unreviewed entries).

Sub-pathway: D-ribose 5-phosphate from beta-D-ribopyranose
Step 2 of 2: ribokinase (EC 2.7.1.15). Genes: rbsK (H0H28_02605, A0A838WMH2)
  D-ribose + ATP = D-ribose 5-phosphate + ADP + H(+) [RHEA:13697]
